Organism: Chondrus crispus

Inferred computationally, by protein orthology, from the curated rice pathway; names of forms and residue numbers follow that pathway's proteins.

Steps:

1. Glycine hydroxymethyltransferase
Equation: L-Ser + THF -> 5,10-methylene-THF + Gly + H2O
Compartment: cytosol
Enzyme or catalyst: SHMT [mitochondrial matrix], glycine hydroxymethyltransferase activity (EC 2.1.2.1)
Where:
  L-Ser = L-serine zwitterion
  THF = (6S)-5,6,7,8-tetrahydrofolate(2-)
  5,10-methylene-THF = (6R)-5,10-methylenetetrahydrofolic acid
  Gly = glycine zwitterion
  SHMT = any of CHC_T00008323001, CHC_T00009460001
Follows, from another pathway: dihydrofolate reductase

Genes (2): CHC_T00008323001, CHC_T00009460001

Name of the pathway: Glycine biosynthesis I
Plant Reactome R-CCR-1119311; GO: glycine biosynthetic process (GO:0006545)

Parent pathway: Amino acid biosynthesis